MapMan bin: Lipid metabolism > lipid degradation > phospholipase activities > phospholipase A1 activities > phospholipase A1 (PC-PLA1)
Species: Lotus japonicus
Database: MapMan bin assignment (PLAZA 5.0)
Identifier: 5.7.2.1.1
Parent bin: Lipid metabolism > lipid degradation > phospholipase activities > phospholipase A1 activities

Genes assigned to this bin (12):
- Lj1g0019472
- Lj1g0016370
- Lj6g0016225
- Lj1g0006843
- Lj3g0004436
- Lj5g0002403
- Lj1g0024643
- Lj1g0017381
- Lj2g0027870
- Lj2g0025776
- Lj4g0011403
- Lj5g0012725
